Aminosugar metabolism in Clostridium cocleatum ATCC 29902
Subsystem of AGORA2 Clostridium cocleatum ATCC 29902, a genome-scale metabolic model of Clostridium cocleatum ATCC 29902, version 2.01. It holds 10 reactions and 19 genes.

reaction | equation | compartment | EC | gene rule | PMID
AGDC: N-Acetylglucosamine-6-Phosphate Deacetylase | N-acetyl-D-glucosamine 6-phosphate(2-) + H2O → Acetate + D-Glucosamine 6-phosphate | cytosol | 3.5.1.25 | nagA or nagA | -
G6PDA: Glucosamine-6-Phosphate Deaminase | D-Glucosamine 6-phosphate + H2O → D-Fructose 6-phosphate + Ammonium | cytosol | 3.5.99.6 | nagB | -
GF6PTA: Glutamine-Fructose-6-Phosphate Transaminase | D-Fructose 6-phosphate + L-glutamine → D-Glucosamine 6-phosphate + L-glutamate | cytosol | 2.6.1.16 | glmS | -
AHEXASE3: Hexosaminidase | N,N-diacetylchitobiose + H2O ⇌ 2 N-acetyl-D-glucosamine | cytosol | 3.2.1.52 | BMW96_RS13325 or BMW96_RS06845 or BMW96_RS09195 or BMW96_RS03200 or BMW96_RS06670 or BMW96_RS10095 or BMW96_RS01575 or BMW96_RS07430 or BMW96_RS10805 or BMW96_RS13740 | -
UAGDP: UDP-N-Acetylglucosamine Diphosphorylase | N-Acetyl-D-glucosamine 1-phosphate + H+ + UTP → Diphosphate + UDP-N-acetyl-alpha-D-glucosamine(2-) | cytosol | 2.7.7.23 | glmU and glmU | -
UAG2E: UDP-N-acetylglucosamine 2-epimerase | UDP-N-acetyl-alpha-D-glucosamine(2-) ⇌ UDP-N-acetyl-D-mannosamine | cytosol | 5.1.3.14 | wecB or wecB | -
UACMAMAT: beta-1,4-N-acetylmannosaminyltransferase | UDP-N-acetyl-D-mannosamine + Undecaprenyl diphospho N-acetyl-glucosamine ⇌ N-Acetyl-beta-D-mannosaminyl-1,4-N-acetyl-D- glucosaminyldiphosphoundecaprenol + H+ + UDP | cytosol | 2.4.1.187 | - | -
UAG2EMA: UDP-N-acetyl-D-glucosamine 2-epimerase (Hydrolysis) | H2O + UDP-N-acetyl-alpha-D-glucosamine(2-) ⇌ N-acetyl-D-mannosamine + H+ + UDP | cytosol | 3.2.1.183, 5.1.3.14, 5.1.3.7 | wecB or wecB | -
UAG4E: UDP-N-Acetylglucosamine 4-Epimerase | UDP-N-acetyl-alpha-D-glucosamine(2-) ⇌ UDP-N-acetyl-D-galactosamine(2-) | cytosol | 5.1.3.7 | BMW96_RS03765 or galE | -
UAGCVT_r: UDP-N-acetylglucosamine 1-carboxyvinyltransferase (EC 2.5.1.7) | Phosphoenolpyruvate + UDP-N-acetyl-alpha-D-glucosamine(2-) ⇌ phosphate + UDP-N-acetyl-3-O-(1-carboxyvinyl)-D-glucosamine | cytosol | 2.5.1.7 | BMW96_RS13555 or BMW96_RS07635 | -

Genes: nagA, BMW96_RS13325, BMW96_RS06845, BMW96_RS09195, BMW96_RS03200, BMW96_RS06670, BMW96_RS10095, BMW96_RS01575, BMW96_RS07430, BMW96_RS10805, BMW96_RS13740, nagB, glmS, wecB, BMW96_RS03765, galE, BMW96_RS13555, BMW96_RS07635, glmU